KDO(2)-lipid A biosynthesis in Rubrivivax rivuli

Class: Glycolipid biosynthesis. Proteins placed by automatic annotation (unreviewed entries).

Other members. Genes: acpP (EOE66_16100, A0A437RBP6)
